A KEGG organism pathway
Organism: Dolosigranulum savutiense (Prokaryotes > Bacteria > Bacilli > Dolosigranulum)
Genes are placed on KEGG's reference pathway by orthology. The organism may not use every step.
Only part of this genome's gene assignments is listed here.

## Reactions
- 3-Methyl-2-oxobutanoic acid => L-Valine. L-Valine + 2-Oxoglutarate <=> 3-Methyl-2-oxobutanoic acid + L-Glutamate (R01214, EC 2.6.1.42). Catalysed by branched-chain amino acid aminotransferase: VUQ06_05985.
- (S)-3-Methyl-2-oxopentanoic acid => L-Isoleucine. L-Isoleucine + 2-Oxoglutarate <=> (S)-3-Methyl-2-oxopentanoic acid + L-Glutamate (R02199, EC 2.6.1.42). Catalysed by branched-chain amino acid aminotransferase: VUQ06_05985.
- L-Leucine <=> 4-Methyl-2-oxopentanoate. L-Leucine + 2-Oxoglutarate <=> 4-Methyl-2-oxopentanoate + L-Glutamate (R01090, EC 2.6.1.42). Catalysed by branched-chain amino acid aminotransferase: VUQ06_05985.

This pathway is Valine, leucine and isoleucine biosynthesis - Dolosigranulum savutiense.
KEGG pathway dst00290
Class: Metabolism > Amino acid metabolism
